A KEGG organism pathway
Organism: Erythrobacteraceae bacterium WH01K (Prokaryotes > Bacteria > Alphaproteobacteria > unclassified Erythrobacteraceae)
Genes are placed on KEGG's reference pathway by orthology. The organism may not use every step.
Only part of this genome's gene assignments is listed here.

Genes:
- ptsP (PF049_04815): phosphotransferase system, enzyme I, PtsP [K08484; EC 2.7.3.9]

Name of this pathway: Phosphotransferase system (PTS) - Erythrobacteraceae bacterium WH01K
KEGG pathway ebk02060
Class: Environmental Information Processing > Membrane transport
